MapMan bin: Chromatin organisation > organelle machinery > plastid nucleoid-associated activities
Species: Cucumis sativus L.
Database: MapMan bin assignment (PLAZA 5.0)
Identifier: 12.6.2
Parent bin: Chromatin organisation > organelle machinery
Child terms with annotated genes: Chromatin organisation > organelle machinery > plastid nucleoid-associated activities > DNA-binding factor (PEND) (1); Chromatin organisation > organelle machinery > plastid nucleoid-associated activities > regulatory protein (TCP34) (1)

Chromatin organisation > organelle machinery > plastid nucleoid-associated activities > DNA-binding factor (PEND) (1):
CsaV3_2G032770

Chromatin organisation > organelle machinery > plastid nucleoid-associated activities > regulatory protein (TCP34) (1):
CsaV3_5G031170
